DNA replication in Brucella melitensis bv. 1 str. 16M

Class: Genetic information processing. Proteins placed by automatic annotation (unreviewed entries).

Member: ribonucleoside-diphosphate reductase (EC 1.17.4.1). Genes: BMEII0930 (Q8YBH0), BMEII0929 (Q8YBH1)
  a 2'-deoxyribonucleoside 5'-diphosphate + [thioredoxin]-disulfide + H2O = a ribonucleoside 5'-diphosphate + [thioredoxin]-dithiol [RHEA:23252]
